L-phenylalanine biosynthesis I in Chlorella ohadii
Subsystem of Chlorella Ohadii GEM (fayazsoleymani/c_ohadii_GEM), a genome-scale metabolic model of Chlorella ohadii. It holds 4 reactions and 4 genes.
The model file names no subsystems; reactions are grouped by the subsystem or pathway that their identifiers have in BiGG, VMH, KEGG or MetaCyc, so a group may be only a fragment of its pathway.

- (3R)-3-hydroxy-arachidoyl-CoA -> trans-arachido-2-enoyl-CoA + H2O in the endoplasmicReticulum. 3-hydroxy-arachidoyl-CoA dehydratase (EC 4.2.1.134), encoded by KAI7840075.1 or KAI7842983.1.
- CPD3DJ-82 + ATP -> Plant-Ceramide-Phosphate + H+ + ADP in the cytoplasm. ceramide kinase (EC 2.7.1.138), encoded by KAI7843397.1.
- chorismate -> prephenate in the cytoplasm. chorismate mutase_cytoplasm, encoded by KAI7839998.1.
- [GL0501] DGDG(18:2(9Z,12Z)/16:4(4Z,7Z,10Z,13Z)), prokaryotic [cytoplasm] -> [GL0501] DGDG(18:2(9Z,12Z)/16:4(4Z,7Z,10Z,13Z)), prokaryotic [thylakoidPlastid]. tRXN_DGDGp-34_6_1_cy_th, no gene assigned.

Genes: KAI7840075.1, KAI7842983.1, KAI7843397.1, KAI7839998.1